L-valine biosynthesis in Runella aurantiaca

Class: Amino-acid biosynthesis. Proteins placed by automatic annotation (unreviewed entries).

Sub-pathway: L-valine from pyruvate
Step 1 of 4: acetolactate synthase (EC 2.2.1.6). Genes: ilvB (DVG78_09805, A0A369IB23), ilvN (DVG78_09800, A0A369IB71)
  2 pyruvate + H(+) = (2S)-2-acetolactate + CO2 [RHEA:25249]
Step 3 of 4: dihydroxy-acid dehydratase (EC 4.2.1.9). Genes: ilvD (DVG78_09810, A0A369I8M8)
  (2R)-2,3-dihydroxy-3-methylbutanoate = 3-methyl-2-oxobutanoate + H2O [RHEA:24809]
  (2R,3R)-2,3-dihydroxy-3-methylpentanoate = (S)-3-methyl-2-oxopentanoate + H2O [RHEA:27694]
Step 4 of 4: branched-chain-amino-acid transaminase (EC 2.6.1.42). Genes: DVG78_15675 (A0A369IEG3)
  L-valine + 2-oxoglutarate = 3-methyl-2-oxobutanoate + L-glutamate [RHEA:24813]
  L-isoleucine + 2-oxoglutarate = (S)-3-methyl-2-oxopentanoate + L-glutamate [RHEA:24801]
  L-leucine + 2-oxoglutarate = 4-methyl-2-oxopentanoate + L-glutamate [RHEA:18321]

Not placed at a step:
Other members. Genes: ilvC (DVG78_09785, A0A369ICG0)
